A KEGG organism pathway
Organism: Alkalitalea saponilacus (Prokaryotes > Bacteria > Bacteroidota > Alkalitalea)
Derived from the reference map by orthology, which does not show that the pathway is active here.
Only part of this genome's gene assignments is listed here.

Reactions
* Benzoyl phosphate => Benzoate. Benzoyl phosphate + H2O <=> Benzoate + Orthophosphate (R01421, EC 3.6.1.7). Catalysed by acylphosphatase: CDL62_08255.

Name of this pathway: Aminobenzoate degradation - Alkalitalea saponilacus
KEGG pathway asx00627
Class: Metabolism > Xenobiotics biodegradation and metabolism
